# Protein homeostasis > ubiquitin-proteasome system > ubiquitin-fold protein conjugation > MUB conjugation

Organism: Vaccinium macrocarpon
Source: MapMan bin assignment (PLAZA 5.0)

Protein homeostasis > ubiquitin-proteasome system > ubiquitin-fold protein conjugation > MUB conjugation > ubiquitin-fold protein (MUB) (5):
- vmacro05660
- vmacro05979
- vmacro14971
- vmacro18362
- vmacro21222

Protein homeostasis > ubiquitin-proteasome system > ubiquitin-fold protein conjugation > MUB conjugation > conjugation E2 protein (7):
vmacro02867, vmacro11637, vmacro13199, vmacro14000, vmacro14649, vmacro17351, vmacro22520

Identifier: 19.2.2.5
Parent bin: Protein homeostasis > ubiquitin-proteasome system > ubiquitin-fold protein conjugation
Child terms with annotated genes: Protein homeostasis > ubiquitin-proteasome system > ubiquitin-fold protein conjugation > MUB conjugation > ubiquitin-fold protein (MUB) (5); Protein homeostasis > ubiquitin-proteasome system > ubiquitin-fold protein conjugation > MUB conjugation > conjugation E2 protein (7)
